Transcriptional Regulation by TP53

Organism: Drosophila melanogaster
Source: Reactome R-DME-3700989

Inferred computationally, by protein orthology, from the curated human pathway; names of forms and residue numbers follow that pathway's proteins.

Part of: Generic Transcription Pathway
Sub-pathways:
- TP53 Regulates Metabolic Genes
- Regulation of TP53 Activity
- TP53 Regulates Transcription of DNA Repair Genes
- TP53 Regulates Transcription of Cell Death Genes
- TP53 Regulates Transcription of Cell Cycle Genes

Evidence (PubMed): 26122615, 19410540

Members (sub-pathways included) (178): 14-3-3epsilon, 14-3-3zeta, AMPKalpha, ASPP, Akt, Br140, Brd7-9, CG11825, CG14718, CG17019, CG17734, CG30109, CG6707, CG7379, COX1, COX2, COX3, COX4, COX4L, COX5A, COX5B, COX6AL, COX6AL2, COX6B, COX7A, COX7AL, COX7AL2, COX7C, COX8, Caf1-55, Cdk1, Cdk12, Cdk2, Cdk5, Cdk5alpha, Cdk7, Cdk9, Chd3, CkIIalpha, CkIIbeta, CycA, CycB, CycE, CycH, CycK, CycT, Cyt-c-d, Cyt-c-p, Dredd, Dronc, Dyrk3, Eaf6, EloA, EloB, EloC, Fcp1, G9a, GLS, Gadd45, HDAC1, Hipk, Ing5, Lamtor1, Lamtor2, Lamtor3, Lamtor4, Lamtor5, Lrch, Lst8, MBD-R2, MBD-like, MTA1-like, Mat1, Mi-2, ND-MLRQ, NELF-B, Nelf-A, Nelf-E, Noc2, PCNA, PIP4K, Pgi, Phs, Polr2A, Polr2B, Polr2C, Polr2D, Polr2E, Polr2F, Polr2G, Polr2H, Polr2I, Polr2J, Polr2K, Polr2L, Prx1, Prx2, Prx5, RabGGTa, RabGGTb, RagA-B, RagC-D, Rep, Rheb, RpL40, RpS27A, SNF4Agamma, Sesn, Set8, Smyd3, Spt5, Ssl1, Ssrp, Su(Tpl), TH1, TP53INP, Taf1, Taf10b, Taf11, Taf12, Taf13, Taf2, Taf3, Taf4, Taf5, Taf6, Taf7, Taf8, Taf9, Tbp, Tcs5, TfIIFalpha, TfIIFbeta, TfIIS, Tfb1, Tfb4, Tfb5, Trx2, Trxr1, Trxr2, Tsc1, Ubi-p5E, Ubi-p63E, Usp7, Xpd, Zw, acj6, alc, aurA, aurB, can, caz, chrb, cype, dap, dod, dre4, enok, gig, grp, hay, l(3)mbt, levy, lic, lok, mTor, mei-P26, mrn, nej, p53, prel, raptor, scyl, simj, slmo, spt4, tefu, wda